A KEGG organism pathway
Organism: Calonectris borealis (Cory's shearwater) (Eukaryotes > Animals > Birds > other Neoaves)
The steps and any description are KEGG's general ones. This genome's genes are matched to them by orthology.
Only part of this genome's gene assignments is listed here.

Reaction sequence 1:
1. [Protein]-L-serine => (Xyl)1 (Ser)1. UDP-D-xylose + [Protein]-L-serine <=> UDP + G00154 (R05925, EC 2.4.2.26). Catalysed by protein xylosyltransferase: XYLT1 (142089084), XYLT2 (142090995).
2. (Xyl)1 (Ser)1 => (Gal)1 (Xyl)1 (Ser)1. UDP-D-galactose + G00154 <=> UDP + G00155 (R05926, EC 2.4.1.133). Catalysed by xylosylprotein 4-beta-galactosyltransferase: B4GALT7 (142088733).
3. (Gal)1 (Xyl)1 (Ser)1 => (Gal)2 (Xyl)1 (Ser)1. UDP-D-galactose + G00155 <=> UDP + G00156 (R05927, EC 2.4.1.134). Catalysed by galactosylxylosylprotein 3-beta-galactosyltransferase: B3GALT6 (142092396).
4. (Gal)2 (Xyl)1 (Ser)1 => (Gal)2 (GlcA)1 (Xyl)1 (Ser)1. UDP-D-glucuronate + G00156 <=> UDP + G00157 (R05928, EC 2.4.1.135). Catalysed by galactosylgalactosylxylosylprotein 3-beta-glucuronosyltransferase 3: B3GAT3 (142074528).

Reaction sequence 2:
1. (Gal)2 (GlcA)1 (Xyl)1 (Ser)1 => (Gal)2 (GalNAc)1 (GlcA)1 (Xyl)1 (Ser)1. UDP-N-acetyl-D-galactosamine + G00157 <=> UDP + G00158 (R05929, EC 2.4.1.174). Catalysed by chondroitin sulfate N-acetylgalactosaminyltransferase 1/2: CSGALNACT1 (142082102), CSGALNACT2 (142084162).
2. (Gal)2 (GalNAc)1 (GlcA)1 (Xyl)1 (Ser)1 => (Gal)2 (GalNAc)1 (GlcA)2 (Xyl)1 (Ser)1. UDP-D-glucuronate + G00158 <=> UDP + G00159 (R05931, EC 2.4.1.226). Catalysed by chondroitin polymerizing factor: CHPF (142083531); chondroitin polymerizing factor 2: CHPF2 (142079743); chondroitin sulfate synthase: CHSY3 (142075213), CHSY1 (142086612).
3. (Gal)2 (GalNAc)1 (GlcA)2 (Xyl)1 (Ser)1 => (Gal)2 (GalNAc)2 (GlcA)2 (Xyl)1 (Ser)1. UDP-N-acetyl-D-galactosamine + G00159 <=> UDP + G00160 (R05932, EC 2.4.1.175). Catalysed by chondroitin polymerizing factor: CHPF; chondroitin sulfate synthase: CHSY3, CHSY1.

Further reactions:
- Chondroitin <=> Dermatan (R04104, EC 5.1.3.19). Catalysed by chondroitin-glucuronate 5-epimerase: DSEL (142078895), DSE (142080394).

Other genes on the map:
- CHST11 (142085315): (RefSeq) carbohydrate sulfotransferase 11 isoform X1 [K01017; EC 2.8.2.5]
- CHST3 (142084080): (RefSeq) carbohydrate sulfotransferase 3 [K01020; EC 2.8.2.17]
- UST (142080562): dermatan/chondrotin sulfate uronyl 2-O-sulfotransferase UST [K03193; EC 2.8.2.-]
- CHST12 (142089169): (RefSeq) carbohydrate sulfotransferase 12 [K04742; EC 2.8.2.5]
- CHST7 (142074123): (RefSeq) carbohydrate sulfotransferase 7 [K04743; EC 2.8.2.17]
- CHST13 (142086197): (RefSeq) carbohydrate sulfotransferase 13 [K07779; EC 2.8.2.5]
- CHST14 (142088366): (RefSeq) carbohydrate sulfotransferase 14 [K08105; EC 2.8.2.35]
- CHST15 (142084469): (RefSeq) carbohydrate sulfotransferase 15 [K08106; EC 2.8.2.33]

The pathway described above: Glycosaminoglycan biosynthesis - chondroitin sulfate / dermatan sulfate - Calonectris borealis (Cory's shearwater)
KEGG pathway cbor00532
Class: Metabolism > Glycan biosynthesis and metabolism

Glycosaminoglycans (GAGs) are linear polysaccharide chains consisting of repeating disaccharide units and form proteglycans by covalently attaching to their core proteins. Chondroitin sulfate (CS) is a glycosaminoglycan with the disaccharide unit of beta-D-galactosamine (GalNAc) and beta-D-glucuronic acid (GlcA), and often modified with ester-linked sulfate at certain positions. Dermatan sulfate (DS) is a modified form of CS, in which a portion of D-glucuronate residues is epimerized to L-iduronates (IdoA). CS and DS are linked to serine residues in core proteins via a linkage tetrasaccharide formed by the transfer of xylose and three more residues. The assembly process of CS is initiated by transferring GalNAc residue to the linkage tetrasaccharide. The polymerization is catalyzed by bifunctional enzymes (chondroitin synthases) possessing both beta 1,3 glucuronosyltransferase and beta 1,4 N-acetylgalactosaminyltransferase activities. Chondroitin polymerization also requires the action of the chondroitin polymerizing factor. There are various O-sulfation patterns in CS and DS, where 4-O sulfation and 6-O sulfation of GalNAc and 2-O-sulfation of the uronic acids (GlcA / IdoA) are mainly found.

Modules complete in this genome:
- Glycosaminoglycan biosynthesis, linkage tetrasaccharide (M00057)
- Glycosaminoglycan biosynthesis, chondroitin sulfate backbone (M00058)
